Glycolysis in Jiangella aurantiaca

Class: Carbohydrate degradation. Proteins placed by automatic annotation (unreviewed entries).

Sub-pathway: D-glyceraldehyde 3-phosphate and glycerone phosphate from D-glucose
Step 2 of 4: glucose-6-phosphate isomerase (EC 5.3.1.9). Genes: E1262_24975 (A0A4R5A1E5), pgi (E1262_05965, A0A4R5AJL7)
  alpha-D-glucose 6-phosphate = beta-D-fructose 6-phosphate [RHEA:11816]
Step 3 of 4: diphosphate--fructose-6-phosphate 1-phosphotransferase (EC 2.7.1.90). Genes: pfp (E1262_29565, A0A4R4ZZ68)
  beta-D-fructose 6-phosphate + diphosphate = beta-D-fructose 1,6-bisphosphate + phosphate + H(+) [RHEA:13613]
Step 4 of 4: fructose-bisphosphate aldolase (EC 4.1.2.13). Genes: fbaA (E1262_24695, A0A4R5A1K2)
  beta-D-fructose 1,6-bisphosphate = D-glyceraldehyde 3-phosphate + dihydroxyacetone phosphate [RHEA:14729]

Sub-pathway: D-glyceraldehyde 3-phosphate from glycerone phosphate
Step 1 of 1: triose-phosphate isomerase (EC 5.3.1.1). Genes: tpiA (E1262_06010, A0A4R5AH12)
  D-glyceraldehyde 3-phosphate = dihydroxyacetone phosphate [RHEA:18585]

Sub-pathway: pyruvate from D-glyceraldehyde 3-phosphate
Step 2 of 5: phosphoglycerate kinase (EC 2.7.2.3). Genes: pgk (E1262_06015, A0A4R5AKY8)
  (2R)-3-phosphoglycerate + ATP = (2R)-3-phospho-glyceroyl phosphate + ADP [RHEA:14801]
Step 3 of 5: phosphoglycerate mutase (2,3-diphosphoglycerate-dependent) (EC 5.4.2.11); phosphoglycerate mutase (2,3-diphosphoglycerate-independent) (EC 5.4.2.12). Genes: gpmA (E1262_23270, A0A4R5A5U5)
  (2R)-2-phosphoglycerate = (2R)-3-phosphoglycerate [RHEA:15901]
Step 4 of 5: phosphopyruvate hydratase (EC 4.2.1.11). Genes: eno (E1262_07675, A0A4R5AEN7)
  (2R)-2-phosphoglycerate = phosphoenolpyruvate + H2O [RHEA:10164]
Step 5 of 5: pyruvate kinase (EC 2.7.1.40). Genes: pyk (E1262_12085, A0A4R5AEF4)
  pyruvate + ATP = phosphoenolpyruvate + ADP + H(+) [RHEA:18157]
